Mitochondrial fatty acid beta-oxidation in Pan paniscus

Class: Lipid metabolism. Proteins placed by automatic annotation (unreviewed entries).

Member: medium-chain acyl-CoA dehydrogenase (EC 1.3.8.7). Genes: ENSPPAG00000036005.1 (A0A2R9B9J6)
  hexanoyl-CoA + oxidized [electron-transfer flavoprotein] + H(+) = (2E)-hexenoyl-CoA + reduced [electron-transfer flavoprotein] [RHEA:43464]
  tetradecanoyl-CoA + oxidized [electron-transfer flavoprotein] + H(+) = (2E)-tetradecenoyl-CoA + reduced [electron-transfer flavoprotein] [RHEA:47316]
  oxidized [electron-transfer flavoprotein] + hexadecanoyl-CoA + H(+) = (2E)-hexadecenoyl-CoA + reduced [electron-transfer flavoprotein] [RHEA:43448]
  dodecanoyl-CoA + oxidized [electron-transfer flavoprotein] + H(+) = (2E)-dodecenoyl-CoA + reduced [electron-transfer flavoprotein] [RHEA:47296]
  a medium-chain 2,3-saturated fatty acyl-CoA + oxidized [electron-transfer flavoprotein] + H(+) = a medium-chain (2E)-enoyl-CoA + reduced [electron-transfer flavoprotein] [RHEA:14477]
  pentanoyl-CoA + oxidized [electron-transfer flavoprotein] + H(+) = (2E)-pentenoyl-CoA + reduced [electron-transfer flavoprotein] [RHEA:43456]
  decanoyl-CoA + oxidized [electron-transfer flavoprotein] + H(+) = (2E)-decenoyl-CoA + reduced [electron-transfer flavoprotein] [RHEA:48176]
  octanoyl-CoA + oxidized [electron-transfer flavoprotein] + H(+) = (2E)-octenoyl-CoA + reduced [electron-transfer flavoprotein] [RHEA:48180]
Member: long-chain-acyl-CoA dehydrogenase (EC 1.3.8.8). Genes: ENSPPAG00000035916.1 (A0A2R9B7K7)
  hexanoyl-CoA + oxidized [electron-transfer flavoprotein] + H(+) = (2E)-hexenoyl-CoA + reduced [electron-transfer flavoprotein] [RHEA:43464]
  tetradecanoyl-CoA + oxidized [electron-transfer flavoprotein] + H(+) = (2E)-tetradecenoyl-CoA + reduced [electron-transfer flavoprotein] [RHEA:47316]
  oxidized [electron-transfer flavoprotein] + hexadecanoyl-CoA + H(+) = (2E)-hexadecenoyl-CoA + reduced [electron-transfer flavoprotein] [RHEA:43448]
  dodecanoyl-CoA + oxidized [electron-transfer flavoprotein] + H(+) = (2E)-dodecenoyl-CoA + reduced [electron-transfer flavoprotein] [RHEA:47296]
  decanoyl-CoA + oxidized [electron-transfer flavoprotein] + H(+) = (2E)-decenoyl-CoA + reduced [electron-transfer flavoprotein] [RHEA:48176]
  octanoyl-CoA + oxidized [electron-transfer flavoprotein] + H(+) = (2E)-octenoyl-CoA + reduced [electron-transfer flavoprotein] [RHEA:48180]
  a long-chain 2,3-saturated fatty acyl-CoA + oxidized [electron-transfer flavoprotein] + H(+) = a long-chain (2E)-enoyl-CoA + reduced [electron-transfer flavoprotein] [RHEA:17721]
  oxidized [electron-transfer flavoprotein] + (9Z)-octadecenoyl-CoA + H(+) = (2E,9Z)-octadecadienoyl-CoA + reduced [electron-transfer flavoprotein] [RHEA:47300]
  eicosanoyl-CoA + oxidized [electron-transfer flavoprotein] + H(+) = (2E)-eicosenoyl-CoA + reduced [electron-transfer flavoprotein] [RHEA:47236]
  octadecanoyl-CoA + oxidized [electron-transfer flavoprotein] + H(+) = (2E)-octadecenoyl-CoA + reduced [electron-transfer flavoprotein] [RHEA:47240]
  docosanoyl-CoA + oxidized [electron-transfer flavoprotein] + H(+) = (2E)-docosenoyl-CoA + reduced [electron-transfer flavoprotein] [RHEA:47228]
  (5Z)-tetradecenoyl-CoA + oxidized [electron-transfer flavoprotein] + H(+) = (2E,5Z)-tetradecadienoyl-CoA + reduced [electron-transfer flavoprotein] [RHEA:47448]
  (5E)-tetradecenoyl-CoA + oxidized [electron-transfer flavoprotein] + H(+) = (2E,5E)-tetradecadienoyl-CoA + reduced [electron-transfer flavoprotein] [RHEA:49828]
  tetracosanoyl-CoA + oxidized [electron-transfer flavoprotein] + H(+) = (2E)-tetracosenoyl-CoA + reduced [electron-transfer flavoprotein] [RHEA:47232]
